MapMan bin: Cell wall organisation > hemicellulose > xylan > biosynthesis > xylosyltransferase activities > xylosyltransferase (IRX14)
Species: Petunia axillaris
Database: MapMan bin assignment (PLAZA 5.0)
Identifier: 21.2.2.1.3.3
Parent bin: Cell wall organisation > hemicellulose > xylan > biosynthesis > xylosyltransferase activities

Genes assigned to this bin (1):
- Peaxi162Scf00078g01420
